Pathway: Homologous recombination - Candidatus Nanosynbacter sp. TM7-008
KEGG pathway nant03440
Organism: Candidatus Nanosynbacter sp. TM7-008 (Prokaryotes > Bacteria > Bacteria incertae sedis > Nanosynbacter)
Projected from a reference pathway through KEGG orthologs, so not all of it need apply to this organism.
Only part of this genome's gene assignments is listed here.
Class: Genetic Information Processing > Replication and repair

## Genes
  pnp (LRM48_000410): polyribonucleotide nucleotidyltransferase [K00962; EC 2.7.7.8]
  ruvC (LRM48_003330): crossover junction endodeoxyribonuclease RuvC [K01159; EC 3.1.21.10]
  dnaB (LRM48_001770): replicative DNA helicase [K02314; EC 5.6.2.3]
  dnaG (LRM48_000310): DNA primase [K02316; EC 2.7.7.101]
  polA (LRM48_000330): DNA polymerase I [K02335; EC 2.7.7.7]
  dnaE (LRM48_002525): DNA polymerase III subunit alpha [K02337; EC 2.7.7.7]
  dnaN (LRM48_000010): DNA polymerase III subunit beta [K02338; EC 2.7.7.7]
  holA (LRM48_000345): DNA polymerase III subunit delta [K02340; EC 2.7.7.7]
  dnaX (LRM48_001775): DNA polymerase III subunit gamma/tau [K02343; EC 2.7.7.7]
  ruvB (LRM48_003320): holliday junction DNA helicase RuvB [K03551; EC 5.6.2.4]
  recA (LRM48_003305): recombination protein RecA [K03553]
  recO (LRM48_001200): DNA repair protein RecO (recombination protein O) [K03584]
  recF (LRM48_001005): DNA replication and repair protein RecF [K03629]
  recG (LRM48_002425): ATP-dependent DNA helicase RecG [K03655; EC 5.6.2.4]
  LRM48_003045: UvrD-helicase domain-containing protein [K03657; EC 5.6.2.4]
  priA (LRM48_000800): primosomal protein N' (replication factor Y) (superfamily II helicase) [K04066; EC 5.6.2.4]
  recJ (LRM48_000815): single-stranded-DNA-specific exonuclease [K07462; EC 3.1.-.-]
  LRM48_001250: PIF1 family DEAD/DEAH box helicase [K15255; EC 5.6.2.3]
